A KEGG organism pathway
Organism: Geovibrio thiophilus (Prokaryotes > Bacteria > Deferribacterota > Geovibrio)
Projected from a reference pathway through KEGG orthologs, so not all of it need apply to this organism.

Reaction sequence 1 (genes listed for only part of it)
(1) GTP => 2,5-Diamino-6-(5-phospho-D-ribosylamino)pyrimidin-4(3H)-one. GTP + 4 H2O <=> Formate + 2,5-Diamino-6-(5-phospho-D-ribosylamino)pyrimidin-4(3H)-one + 2 Orthophosphate (R00425, EC 3.5.4.25). Catalysed by 3,4-dihydroxy 2-butanone 4-phosphate synthase / GTP cyclohydrolase II: EP073_06475.
(2) 2,5-Diamino-6-(5-phospho-D-ribosylamino)pyrimidin-4(3H)-one => 5-Amino-6-(5'-phosphoribosylamino)uracil. 2,5-Diamino-6-(5-phospho-D-ribosylamino)pyrimidin-4(3H)-one + H2O <=> 5-Amino-6-(5'-phosphoribosylamino)uracil + Ammonia (R03459, EC 3.5.4.26). Catalysed by diaminohydroxyphosphoribosylaminopyrimidine deaminase / 5-amino-6-(5-phosphoribosylamino)uracil reductase: ribD (EP073_06465).
(3) 5-Amino-6-(5'-phosphoribosylamino)uracil => 5-Amino-6-(5'-phospho-D-ribitylamino)uracil. 5-Amino-6-(5'-phospho-D-ribitylamino)uracil + NADP+ <=> 5-Amino-6-(5'-phosphoribosylamino)uracil + NADPH + H+ (R03458, EC 1.1.1.193). Catalysed by diaminohydroxyphosphoribosylaminopyrimidine deaminase / 5-amino-6-(5-phosphoribosylamino)uracil reductase: ribD.
(4) 5-Amino-6-(5'-phospho-D-ribitylamino)uracil => 5-Amino-6-(1-D-ribitylamino)uracil. Reaction R07280. No gene is listed for this step.
(5) New starting compound: D-Ribulose 5-phosphate => L-3,4-Dihydroxybutan-2-one 4-phosphate. D-Ribulose 5-phosphate <=> L-3,4-Dihydroxybutan-2-one 4-phosphate + Formate (R07281, EC 4.1.99.12). Catalysed by 3,4-dihydroxy 2-butanone 4-phosphate synthase: ribB (EP073_03270); 3,4-dihydroxy 2-butanone 4-phosphate synthase / GTP cyclohydrolase II: EP073_06475.
(6) 5-Amino-6-(1-D-ribitylamino)uracil + L-3,4-Dihydroxybutan-2-one 4-phosphate => 6,7-Dimethyl-8-(D-ribityl)lumazine. 5-Amino-6-(1-D-ribitylamino)uracil + L-3,4-Dihydroxybutan-2-one 4-phosphate <=> 6,7-Dimethyl-8-(D-ribityl)lumazine + 2 H2O + Orthophosphate (R04457, EC 2.5.1.78). Catalysed by 6,7-dimethyl-8-ribityllumazine synthase: EP073_06480.
(7) 6,7-Dimethyl-8-(D-ribityl)lumazine => Riboflavin. 2 6,7-Dimethyl-8-(D-ribityl)lumazine <=> Riboflavin + 5-Amino-6-(1-D-ribitylamino)uracil (R00066, EC 2.5.1.9). Catalysed by riboflavin synthase: EP073_06470.
(8) Riboflavin => FMN. ATP + Riboflavin <=> ADP + FMN (R00549, EC 2.7.1.26). Catalysed by riboflavin kinase / FMN adenylyltransferase: EP073_00745.
(9) FMN => FAD. ATP + FMN <=> Diphosphate + FAD (R00161, EC 2.7.7.2). Catalysed by riboflavin kinase / FMN adenylyltransferase: EP073_00745.

Further reactions
* Dimethylallyl phosphate + Reduced FMN => Prenylated FMNH2. Dimethylallyl phosphate + Reduced FMN <=> Prenylated FMNH2 + Orthophosphate (R11225, EC 2.5.1.129). Catalysed by flavin prenyltransferase: EP073_07015.
* Dimethylallyl diphosphate => Dimethylallyl phosphate. Dimethylallyl diphosphate + H2O <=> Dimethylallyl phosphate + Orthophosphate (R12896, EC 3.6.1.-). Catalysed by ADP-ribose diphosphatase: EP073_01665.

This pathway is Riboflavin metabolism - Geovibrio thiophilus.
KEGG pathway gtl00740
Class: Metabolism > Metabolism of cofactors and vitamins
